Organism: Caenorhabditis elegans

Inferred computationally, by protein orthology, from the curated human pathway; names of forms and residue numbers follow that pathway's proteins.

Steps in order:

1. Pre-snRNA is elongated and capped with 7-methylguanosine
Reaction: ATP + GTP + UTP + RNA polymerase II (phosphoserine-5,7):RPRD1A,B:RPRD2:RPAP2:Integrator:LEC:pre-snRNA:Initiation factors:snRNA gene + CTP => RNA polymerase II (phosphoserine-2,7):RPAP2:Integrator:LEC:capped pre-snRNA:Initiation factors:snRNA gene
Compartment: nucleoplasm
Enzyme or catalyst: RNA polymerase II (phosphoserine-5,7):RPRD1A,B:RPRD2:RPAP2:Integrator:LEC:pre-snRNA:Initiation factors:snRNA gene, DNA-directed RNA polymerase activity (active unit: RNA Polymerase II holoenzyme complex (p-Ser5,7 CTD)) (EC 2.7.7.6)
Positive regulators: RNA polymerase II (phosphoserine-5,7):RPRD1A,B:RPRD2:RPAP2:Integrator:LEC:pre-snRNA:Initiation factors:snRNA gene
Where:
  RNA polymerase II (phosphoserine-5,7):RPRD1A,B:RPRD2:RPAP2:Integrator:LEC:pre-snRNA:Initiation factors:snRNA gene = complex of Initiation factors:CDK7:snRNA gene, RNA polymerase II (phospho-Ser5,7 CTD):RDRP1A,B:RDRP2:RPAP2:Integrator:LEC, Ghost homologue of pre-snRNA
  Initiation factors:CDK7:snRNA gene = complex of snTAFc, CDK7 (cdk-7), TFIIA, P-TEFb complex, TFIIF, GTF2B (ttb-1), tbp-1, SNAPc:POU2F1,2:SP1:ZNF143:snRNA gene, TFIIE
  snTAFc = complex of taf-8, taf-13, taf-11.3, taf-9, taf-5, taf-6.1
  TFIIA = complex of pqn-51(275-376), gtf-2A2, pqn-51(1-274)
  P-TEFb complex = complex of CDK9 (cdk-9), CCNT1,CCNT2,CCNK
  CCNT1,CCNT2,CCNK = any of ccnk-1, Homologues of CCNT1, cit-1.1(1-730)
  Homologues of CCNT1 = any of cit-1.2, cit-1.1(1-726)
  TFIIF = complex of gtf-2f2, gtf-2f1
  SNAPc:POU2F1,2:SP1:ZNF143:snRNA gene = complex of POU2F1,2:SP1:ZNF143:snRNA gene, SNAPc
  POU2F1,2:SP1:ZNF143:snRNA gene = complex of Ghost homologue of U1,U2,U4,U4atac,U5,U11,U12 gene, Ghost homologue of POU2F1,2, Ghost homologue of ZNF143, Homologues of SP1
  Homologues of SP1 = any of sptf-2, sptf-3
  SNAPc = complex of snpc-1.1, snpc-3.2, Ghost homologue of SNAPC5, Ghost homologue of SNAPC2, snpc-4
  TFIIE = complex of gtf-2e1, gtf-2e2
  RNA polymerase II (phospho-Ser5,7 CTD):RDRP1A,B:RDRP2:RPAP2:Integrator:LEC = complex of Integrator, RPAP2 (rpap-2), RPRD1A,B:RPRD1A,B, Ghost homologue of RPRD2, LEC, RNA Polymerase II holoenzyme complex (p-Ser5,7 CTD)
  Integrator = complex of ints-5, ints-2, ints-1, ints-4, ints-9, nabp-1, ints-3, ints-13, Ghost homologue of VWA9, ints-11, Ghost homologue of INTS10, ints-8, ints-6, INTS12 (F53H1.4), ints-7
  RPRD1A,B:RPRD1A,B = complex of 2 RPRD1A,B
  RPRD1A,B = any of Homologues of RPRD1A, cids-1
  Homologues of RPRD1A = any of cids-2, cids-1
  LEC = complex of ell-1, ZC3H8 (T26A8.4), Ghost homologue of ICE2, Ghost homologue of ICE1
  RNA Polymerase II holoenzyme complex (p-Ser5,7 CTD) = complex of rpb-8, rpb-11, rpb-7, rpb-6, POLR2L (rpb-10), POLR2B (rpb-2), rpb-12, rpb-5, p-S5,S7(CTD)-POLR2A (ama-1), rpb-3, rpb-4, POLR2I (rpb-9)
  p-S5,S7(CTD)-POLR2A (ama-1): with O-phospho-L-serine at 1843, O-phospho-L-serine at 1845, O-phospho-L-serine at 1850, O-phospho-L-serine at 1857, O-phospho-L-serine at 1864, O-phospho-L-serine at 1871, O-phospho-L-serine at 1878, O-phospho-L-serine at 1892, O-phospho-L-serine at 1899, O-phospho-L-serine at 1906, O-phospho-L-serine at 1913, O-phospho-L-serine at 1920, O-phospho-L-serine at 1927, O-phospho-L-serine at 1934
  RNA polymerase II (phosphoserine-2,7):RPAP2:Integrator:LEC:capped pre-snRNA:Initiation factors:snRNA gene = complex of Initiation factors:CDK7:snRNA gene, RNA polymerase II (phospho-Ser2,7 CTD):RPRD1A,B:RPRD2:RPAP2:Integrator:LEC, 5' 7-methylguanosine triphosphate pre-snRNA
  RNA polymerase II (phospho-Ser2,7 CTD):RPRD1A,B:RPRD2:RPAP2:Integrator:LEC = complex of Integrator, RNA Polymerase II holoenzyme complex (p-Ser2,7 CTD), RPAP2 (rpap-2), RPRD1A,B:RPRD1A,B, Ghost homologue of RPRD2, LEC
  RNA Polymerase II holoenzyme complex (p-Ser2,7 CTD) = complex of rpb-8, rpb-11, rpb-7, rpb-6, POLR2L (rpb-10), p-S2,S7(CTD)-POLR2A (ama-1), POLR2B (rpb-2), rpb-12, rpb-5, rpb-3, rpb-4, POLR2I (rpb-9)
  p-S2,S7(CTD)-POLR2A (ama-1): with O-phospho-L-serine at 1845, O-phospho-L-serine at 1847, O-phospho-L-serine at 1861, O-phospho-L-serine at 1868, O-phospho-L-serine at 1875, O-phospho-L-serine at 1882, O-phospho-L-serine at 1889, O-phospho-L-serine at 1896, O-phospho-L-serine at 1910, O-phospho-L-serine at 1917, O-phospho-L-serine at 1924, O-phospho-L-serine at 1931
  5' 7-methylguanosine triphosphate pre-snRNA = complex of m7G cap, Ghost homologue of pre-snRNA
  m7G cap = 7-methylguanosine 5'-phosphate(1+)
Evidence (PubMed): 22231121, 2944599, 22137580, 24997600, 9407024
Followed by: step 2

2. CBCAP complex binds 7-methylguanosine cap of snRNA
Reaction: RNA polymerase II (phosphoserine-2,7):RPAP2:Integrator:LEC:capped pre-snRNA:Initiation factors:snRNA gene + PHAX (Y71H2B.2) + srrt-1 + Cap Binding Complex (CBC) => RNA polymerase II (phosphoserine-2,7):RPAP2:Integrator:LEC:CBCAP:capped pre-snRNA:Initiation factors:snRNA gene
Compartment: nucleoplasm
Where:
  Cap Binding Complex (CBC) = complex of ncbp-1, NCBP2 (ncbp-2)
  RNA polymerase II (phosphoserine-2,7):RPAP2:Integrator:LEC:CBCAP:capped pre-snRNA:Initiation factors:snRNA gene = complex of Initiation factors:CDK7:snRNA gene, RNA polymerase II (phospho-Ser2,7 CTD):RPRD1A,B:RPRD2:RPAP2:Integrator:LEC, CBCAP:capped pre-snRNA
  CBCAP:capped pre-snRNA = complex of PHAX (Y71H2B.2), srrt-1, Cap Binding Complex (CBC), 5' 7-methylguanosine triphosphate pre-snRNA
Evidence (PubMed): 24270878
Followed by: step 3

3. Integrator complex processes the 3' end of snRNA
Reaction: RNA polymerase II (phosphoserine-2,7):RPAP2:Integrator:LEC:CBCAP:capped pre-snRNA:Initiation factors:snRNA gene => CBCAP:capped snRNA U1,U2,U4,U4atac,U5,U11,U12 + RNA polymerase II (phosphoserine-2,7):RPAP2:Integrator:LEC:Initiation factors:snRNA gene
Compartment: nucleoplasm
Enzyme or catalyst: RNA polymerase II (phosphoserine-2,7):RPAP2:Integrator:LEC:CBCAP:capped pre-snRNA:Initiation factors:snRNA gene, RNA endonuclease activity (active unit: Integrator)
Positive regulators: ssup-72 | pcf-11
Where:
  CBCAP:capped snRNA U1,U2,U4,U4atac,U5,U11,U12 = complex of PHAX (Y71H2B.2), srrt-1, Cap Binding Complex (CBC), 7-methylguanosine capped snRNA U1,U2,U4,U4atac,U5,U11,U12
  7-methylguanosine capped snRNA U1,U2,U4,U4atac,U5,U11,U12 = complex of Ghost homologue of U1,U2,U4,U4atac,U5,U11,U12 snRNA, m7G cap
  RNA polymerase II (phosphoserine-2,7):RPAP2:Integrator:LEC:Initiation factors:snRNA gene = complex of Initiation factors:CDK7:snRNA gene, RNA polymerase II (phospho-Ser2,7 CTD):RPRD1A,B:RPRD2:RPAP2:Integrator:LEC
Evidence (PubMed): 16239144, 22252320, 24097444, 25675981, 24270878

4. RNA polymerase II binds TBP:TFIIB:TFIIA:TFIIE:TFIIF:snTAFc:CDK7:SNAPc:POU2F1:ZNF143:RNU1-1,RNU2-1 gene
Reaction: RNA Polymerase II holoenzyme complex (unphosphorylated) + Initiation factors:CDK7:snRNA gene => RNA polymerase II (unphosphorylated):Initiation factors at promoter of snRNA gene
Compartment: nucleoplasm
Where:
  RNA Polymerase II holoenzyme complex (unphosphorylated) = complex of rpb-8, POLR2A (ama-1), rpb-11, rpb-7, rpb-6, POLR2L (rpb-10), POLR2B (rpb-2), rpb-12, rpb-5, rpb-3, rpb-4, POLR2I (rpb-9)
  RNA polymerase II (unphosphorylated):Initiation factors at promoter of snRNA gene = complex of RNA polymerase II (unphosphorylated):Initiation factors, SNAPc:POU2F1,2:SP1:ZNF143:snRNA gene
  RNA polymerase II (unphosphorylated):Initiation factors = complex of snTAFc, CDK7 (cdk-7), RNA Polymerase II holoenzyme complex (unphosphorylated), TFIIA, P-TEFb complex, TFIIF, GTF2B (ttb-1), tbp-1, TFIIE
Evidence (PubMed): 10022900, 22441827, 2125285
Followed by: step 5

5. CDK7 phosphorylates serine-5 and serine-7 of heptad repeats in C-terminal domain of RNA polymerase II at snRNA promoter
Reaction: 14 ATP + RNA polymerase II (unphosphorylated):Initiation factors at promoter of snRNA gene => 14 ADP + RNA polymerase II (phosphoserine-5,7):Initiation factors:CDK7:snRNA gene
Compartment: nucleoplasm
Enzyme or catalyst: RNA polymerase II (unphosphorylated):Initiation factors at promoter of snRNA gene, protein serine/threonine kinase activity (active unit: CDK7 (cdk-7)) (EC 2.7.11.-)
Where:
  RNA polymerase II (phosphoserine-5,7):Initiation factors:CDK7:snRNA gene = complex of Initiation factors:CDK7:snRNA gene, RNA Polymerase II holoenzyme complex (p-Ser5,7 CTD)
Evidence (PubMed): 12574128, 14701755, 20457598, 18079403, 19667075

Participating genes (60): F53H1.4, T26A8.4, Y71H2B.2, ama-1, ccnk-1, cdk-7, cdk-9, cids-1, cids-2, cit-1.1, cit-1.2, ell-1, gtf-2A2, gtf-2E1, gtf-2E2, gtf-2F1, gtf-2F2, ints-1, ints-11, ints-13, ints-2, ints-3, ints-4, ints-5, ints-6, ints-7, ints-8, ints-9, nabp-1, ncbp-1, ncbp-2, pcf-11, pqn-51, rpap-2, rpb-10, rpb-11, rpb-12, rpb-2, rpb-3, rpb-4, rpb-5, rpb-6, rpb-7, rpb-8, rpb-9, snpc-1.1, snpc-3.2, snpc-4, sptf-2, sptf-3, srrt-1, ssup-72, taf-11.3, taf-13, taf-5, taf-6.1, taf-8, taf-9, tbp-1, ttb-1

Name of the pathway: RNA polymerase II transcribes snRNA genes
Reactome R-CEL-6807505; GO: snRNA transcription by RNA polymerase II (GO:0042795)

Parent pathway: RNA Polymerase II Transcription

Evidence (PubMed): 24097444, 22622228, 18631122, 11390411, 18482001, 18378697, 18442490, 23932780, 25882383, 6201719, 20659008, 3837185